Valine, leucine and isoleucine biosynthesis - Thermosediminibacter oceani
KEGG pathway toc00290
Organism: Thermosediminibacter oceani (Prokaryotes > Bacteria > Clostridia > Thermosediminibacter)
The steps and any description are KEGG's general ones. This genome's genes are matched to them by orthology.
Class: Metabolism > Amino acid metabolism

Reactions
  3-Methyl-2-oxobutanoic acid => L-Valine. L-Valine + 2-Oxoglutarate <=> 3-Methyl-2-oxobutanoic acid + L-Glutamate (R01214, EC 2.6.1.42). Catalysed by branched-chain amino acid aminotransferase: Toce_0873.
  (S)-3-Methyl-2-oxopentanoic acid => L-Isoleucine. L-Isoleucine + 2-Oxoglutarate <=> (S)-3-Methyl-2-oxopentanoic acid + L-Glutamate (R02199, EC 2.6.1.42). Catalysed by branched-chain amino acid aminotransferase: Toce_0873.
  L-Threonine => 2-Oxobutanoate. L-Threonine <=> 2-Oxobutanoate + Ammonia (R00996, EC 4.3.1.19). Catalysed by threonine dehydratase: Toce_1803.
  3-Methyl-2-oxobutanoic acid => L-Valine. L-Valine + H2O + NAD+ <=> 3-Methyl-2-oxobutanoic acid + Ammonia + NADH + H+ (R01434, EC 1.4.1.9). Catalysed by leucine dehydrogenase: Toce_0831, Toce_1567.
  (S)-3-Methyl-2-oxopentanoic acid => L-Isoleucine. L-Isoleucine + NAD+ + H2O <=> (S)-3-Methyl-2-oxopentanoic acid + Ammonia + NADH + H+ (R02196, EC 1.4.1.9). Catalysed by leucine dehydrogenase: Toce_0831, Toce_1567.
  L-Leucine <=> 4-Methyl-2-oxopentanoate. L-Leucine + H2O + NAD+ <=> 4-Methyl-2-oxopentanoate + Ammonia + NADH + H+ (R01088, EC 1.4.1.9). Catalysed by leucine dehydrogenase: Toce_0831, Toce_1567.
  L-Leucine <=> 4-Methyl-2-oxopentanoate. L-Leucine + 2-Oxoglutarate <=> 4-Methyl-2-oxopentanoate + L-Glutamate (R01090, EC 2.6.1.42). Catalysed by branched-chain amino acid aminotransferase: Toce_0873.

Compounds on the reference map, across all species
Pyruvate; Acetyl-CoA; 2-Oxobutanoate; L-Leucine; 3-Methyl-2-oxobutanoic acid; L-Valine; L-Threonine; 4-Methyl-2-oxopentanoate; L-Isoleucine; (S)-3-Methyl-2-oxopentanoic acid; 2-Methylmaleate; alpha-Isopropylmalate; (R)-2-Methylmalate; 2-Isopropylmaleate; 3-Hydroxy-3-methyl-2-oxobutanoic acid; (2S)-2-Isopropyl-3-oxosuccinate; (R)-2,3-Dihydroxy-3-methylbutanoate; (2R,3S)-3-Isopropylmalate; (S)-2-Aceto-2-hydroxybutanoate; (R)-2,3-Dihydroxy-3-methylpentanoate; (S)-2-Acetolactate; D-erythro-3-Methylmalate; (R)-3-Hydroxy-3-methyl-2-oxopentanoate

Related pathways
  Glycine, serine and threonine metabolism; Valine, leucine and isoleucine degradation; Pyruvate metabolism
